Organism: Brassica oleracea
Source: PlantRegMap (part 2 of 4)

Genes with the motif in their promoter, continued:
LOC106324240, LOC106311809, LOC106292663, LOC106319833, LOC106331593, LOC106322847, LOC106324246, LOC106309157, LOC106308020, LOC106321225, LOC106332194, LOC106323169, LOC106330557, LOC106326269, LOC106311561, LOC106299548, LOC106336177, LOC106309212, LOC106294326, LOC106325474, LOC106327306, LOC106331231, LOC106296333, LOC106326338, LOC106311079,
LOC106319857, LOC106332170, LOC106302045, LOC106292968, LOC106313575, LOC106318596, LOC106298842, LOC106329501, LOC106319750, LOC106339954, LOC106328162, LOC106329028, LOC106339459, LOC106297514, LOC106324464, LOC106306013, LOC106313664, LOC106301469, LOC106303094, LOC106307863, LOC106319598, LOC106319754, LOC106333167, LOC106297814, LOC106300201,
LOC106333566, LOC106339349, LOC106332820, LOC106293990, LOC106334713, LOC106301022, LOC106292764, LOC106342647, LOC106298169, LOC106334361, LOC106337287, LOC106323164, LOC106337587, LOC106333884, LOC106295790, LOC106316783, LOC106319706, LOC106333695, LOC106292528, LOC106295074, LOC106321803, LOC106332710, LOC106306181, LOC106342009, LOC106299506,
LOC106313466, LOC106330961, LOC106327412, LOC106318574, LOC106333804, LOC106330856, LOC106313572, LOC106337433, LOC106314625, LOC106319549, LOC106324544, LOC106341946, LOC106330005, LOC106306572, LOC106338733, LOC106306876, LOC106332846, LOC106297785, LOC106335824, LOC106294169, LOC106326509, LOC106328606, LOC106341160, LOC106307751, LOC106296102,
LOC106340750, LOC106295771, LOC106300036, LOC106337008, LOC106316139, LOC106311392, LOC106320980, LOC106343709, LOC106333247, LOC106327498, LOC106320339, LOC106297754, LOC106326068, LOC106342603, LOC106304768, LOC106299329, LOC106324450, LOC106294458, LOC106325680, LOC106319298, LOC106326166, LOC106321384, LOC106302784, LOC106335997, LOC106326740,
LOC106309597, LOC106332348, LOC106293343, LOC106320483, LOC106309603, LOC106300466, LOC106304595, LOC106331766, LOC106331064, LOC106337172, LOC106311017, LOC106343510, LOC106309596, LOC106298068, LOC106307056, LOC106339521, LOC106305011, LOC106295880, LOC106292257, LOC106336376, LOC106338866, LOC106299136, LOC106336305, LOC106298996, LOC106323163,
LOC106315743, LOC106342190, LOC106308507, LOC106310481, LOC106328925, LOC106321310, LOC106302946, LOC106299055, LOC106330543, LOC106299915, LOC106302945, LOC106324489, LOC106344442, LOC106299740, LOC106305323, LOC106343770, LOC106311894, LOC106329365, LOC106323095, LOC106303387, LOC106314715, LOC106297985, LOC106314890, LOC106329796, LOC106307583,
LOC106326126, LOC106299564, LOC106337126, LOC106298843, LOC106333930, LOC106309377, LOC106305735, LOC106326321, LOC106295081, LOC106326640, LOC106336005, LOC106298352, LOC106296024, LOC106331569, LOC106343302, LOC106322378, LOC106340532, LOC106294792, LOC106314588, LOC106317210, LOC106316487, LOC106310949, LOC106326965, LOC106326451, LOC106334276,
LOC106319316, LOC106335951, LOC106330096, LOC106342796, LOC106328028, LOC106318680, LOC106326456, LOC106344031, LOC106328026, LOC106321776, LOC106294201, LOC106327524, LOC106324409, LOC106336699, LOC106344068, LOC106322634, LOC106308671, LOC106306170, LOC106324482, LOC106307436, LOC106315756, LOC106315585, LOC106302580, LOC106318155, LOC106311924,
LOC106309307, LOC106312301, LOC106293856, LOC106342288, LOC106301663, LOC106325553, LOC106302447, LOC106343227, LOC106296646, LOC106330917, LOC106333273, LOC106317384, LOC106330489, LOC106312702, LOC106309233, LOC106299907, LOC106302213, LOC106344546, LOC106323724, LOC106319394, LOC106328080, LOC106299571, LOC106306799, LOC106329013, LOC106323588,
LOC106330946, LOC106299938, LOC106311290, LOC106341514, LOC106316267, LOC106302947, LOC106292238, LOC106345057, LOC106316794, LOC106292645, LOC106310693, LOC106326343, LOC106298178, LOC106298450, LOC106331133, LOC106320001, LOC106306098, LOC106303854, LOC106326562, LOC106331873, LOC106317213, LOC106342754, LOC106337353, LOC106308738, LOC106335092,
LOC106307228, LOC106341048, LOC106296073, LOC106342339, LOC106335404, LOC106341800, LOC106335020, LOC106335486, LOC106313118, LOC106324121, LOC106332806, LOC106294562, LOC106338570, LOC106307686, LOC106324851, LOC106339243, LOC106317655, LOC106318371, LOC106332155, LOC106313842, LOC106333760, LOC106308004, LOC106326844, LOC106308391, LOC106293786,
LOC106322832, LOC106313208, LOC106306960, LOC106331058, LOC106309344, LOC106315813, LOC106312463, LOC106343182, LOC106293076, LOC106302337, LOC106295131, LOC106295283, LOC106330607, LOC106304943, LOC106302790, LOC106298127, LOC106319922, LOC106330058, LOC106321386, LOC106300763, LOC106315209, LOC106313085, LOC106320129, LOC106311356, LOC106306955,
LOC106344572, LOC106309311, LOC106337790, LOC106313756, LOC106343087, LOC106340388, LOC106308540, LOC106305934, LOC106332079, LOC106314179, LOC106324839, LOC106297716, LOC106317382, LOC106303727, LOC106324479, LOC106305636, LOC106301876, LOC106317836, LOC106305887, LOC106335008, LOC106322342, LOC106330409, LOC106343383, LOC106331978, LOC106305257,
LOC106308940, LOC106330737, LOC106334090, LOC106302397, LOC106344463, LOC106314042, LOC106324655, LOC106333337, LOC106320516, LOC106320108, LOC106318722, LOC106300977, LOC106319527, LOC106334425, LOC106304503, LOC106340703, LOC106319930, LOC106338915, LOC106305576, LOC106333421, LOC106342404, LOC106334701, LOC106307277, TRNAL-CAA, LOC106343345,
LOC106326815, LOC106328593, LOC106319935, LOC106315302, LOC106307993, LOC106315614, LOC106302833, LOC106317521, LOC106313179, LOC106319647, LOC106294483, LOC106331574, LOC106341698, LOC106310804, LOC106302363, LOC106338672, LOC106331790, LOC106329297, LOC106325958, LOC106337583, LOC106332581, LOC106293104, LOC106342388, LOC106313049, LOC106316153,
LOC106295337, LOC106314652, LOC106293483, LOC106302325, LOC106308267, LOC106311440, LOC106339517, LOC106319944, LOC106343862, LOC106330787, LOC106339097, LOC106315542, LOC106304763, LOC106325963, LOC106340050, LOC106293917, LOC106292805, LOC106337409, LOC106318686, LOC106295050, LOC106342411, LOC106333952, LOC106329639, LOC106312067, LOC106292894,
LOC106334965, LOC106303106, LOC106313385, LOC106336421, LOC106306627, LOC106330759, LOC106292245, TRNAE-UUC, LOC106339205, LOC106331331, LOC106339484, LOC106306048, LOC106326621, LOC106330086, LOC106304266, LOC106293155, LOC106307191, LOC106309609, LOC106324078, LOC106297390, LOC106304001, LOC106295129, LOC106295160, LOC106295765, LOC106342199,
LOC106294558, LOC106340225, LOC106329080, LOC106316163, LOC106303677, LOC106311716, LOC106343517, LOC106303740, LOC106318110, LOC106301002, LOC106326873, LOC106331629, LOC106331755, LOC106307203, LOC106310024, LOC106293725, LOC106297002, LOC106321842, LOC106318603, LOC106309792, LOC106309198, LOC106341056, LOC106341894, LOC106298349, LOC106309477,
LOC106301231, LOC106311388, LOC106333982, LOC106307165, LOC106301516, rpl2, LOC106296177, LOC106336544, LOC106328585, LOC106301939, LOC106300740, LOC106306253, LOC106310432, LOC106313257, LOC106325303, LOC106327692, LOC106296111, LOC106328321, LOC106326352, LOC106310488, LOC106334075, LOC106336889, LOC106327095, LOC106333133, LOC106302421,
LOC106307610, LOC106314626, LOC106305671, LOC106310007, LOC106322162, LOC106332192, LOC106342969, LOC106338052, LOC106298690, LOC106303725, LOC106329818, LOC106333670, LOC106341343, LOC106313146, ccmFN1, LOC106296850, LOC106319821, LOC106314773, LOC106326424, LOC106334427, LOC106339718, LOC106317067, LOC106333779, LOC106320252, LOC106318819,
LOC106305281, LOC106308733, LOC106314075, LOC106301577, LOC106326814, LOC106297458, LOC106319043, LOC106317253, LOC106334940, LOC106311573, LOC106292369, LOC106318737, LOC106315649, LOC106322563, LOC106324993, LOC106326650, LOC106314791, LOC106335083, LOC106297294, LOC106300368, LOC106312483, LOC106322842, LOC106329671, LOC106303456, LOC106311471,
LOC106303628, LOC106330889, LOC106326882, LOC106323788, LOC106334557, LOC106313691, LOC106300506, LOC106342531, LOC106317849, LOC106296399, LOC106293793, LOC106323520, LOC106341510, LOC106333528, LOC106338261, LOC106311389, LOC106312694, LOC106342958, LOC106329315, LOC106320264, LOC106324377, LOC106329731, LOC106320716, LOC106337300, LOC106297057,
LOC106340499, LOC106316815, LOC106327199, LOC106326913, LOC106327613, LOC106315915, LOC106336504, LOC106311735, LOC106314731, LOC106327519, LOC106317973, LOC106300797, LOC106329994, LOC106299166, LOC106335471, LOC106311974, LOC106331616, LOC106311485, LOC106322995, LOC106328955, LOC106304089, LOC106327163, LOC106306121, LOC106295262, LOC106339729,
LOC106321563, LOC106337764, LOC106325859, LOC106341506, LOC106300947, LOC106294103, LOC106329269, LOC106302949, LOC106299173, LOC106311858, LOC106313960, LOC106339544, LOC106307022, LOC106321257, LOC106341164, LOC106294098, LOC106312466, LOC106302595, LOC106335309, LOC106319485, LOC106302569, LOC106338183, LOC106292422, LOC106340269, LOC106310925,
LOC106292867, LOC106318648, LOC106338921, LOC106338121, LOC106308962, LOC106318519, LOC106294367, LOC106319634, LOC106317769, LOC106314108, LOC106310881, LOC106302292, LOC106334268, LOC106336408, LOC106313140, LOC106317054, LOC106336838, LOC106305568, LOC106330749, LOC106312556, LOC106317499, LOC106313306, LOC106343808, LOC106344784, LOC106343860,
LOC106306473, LOC106341502, LOC106297152, LOC106302842, LOC106338406, LOC106292475, LOC106327637, LOC106334582, LOC106315890, LOC106314012, LOC106334298, LOC106311884, LOC106310869, LOC106315668, LOC106314484, LOC106339192, LOC106306885, LOC106294272, LOC106343494, LOC106329664, LOC106325436, LOC106339959, LOC106332248, LOC106319071, LOC106298725,
LOC106299978, LOC106319619, LOC106325691, LOC106315114, LOC106314074, LOC106331060, LOC106321185, LOC106300115, LOC106323298, LOC106312251, LOC106333667, LOC106314235, LOC106307558, LOC106328363, LOC106313401, LOC106306380, LOC106304186, LOC106319205, LOC106311769, LOC106311288, LOC106293900, LOC106301506, LOC106322841, LOC106344376, LOC106318920,
LOC106343464, LOC106297675, LOC106327201, LOC106310566, LOC106307094, LOC106329615, LOC106303641, LOC106331029, LOC106338510, LOC106317870, LOC106342304, LOC106337055, LOC106320408, LOC106309635, LOC106344537, LOC106326492, LOC106323460, LOC106302872, LOC106333987, LOC106319998, LOC106335150, LOC106294437, LOC106301430, LOC106306000, LOC106299467,
LOC106328186, LOC106344878, LOC106316786, LOC106302510, LOC106300234, LOC106322586, LOC106293312, LOC106308123, LOC106334304, LOC106292227, LOC106317656, LOC106310663, LOC106318750, LOC106323372, LOC106300239, LOC106307639, LOC106326330, LOC106296200, LOC106308685, LOC106296554, LOC106307731, LOC106309657, LOC106337901, LOC106296297, LOC106338991,
LOC106306576, LOC106316808, LOC106313805, orf119, LOC106293015, LOC106293881, LOC106299105, LOC106295234, LOC106307690, LOC106315773, LOC106318245, LOC106299070, LOC106294592, LOC106305945, LOC106337534, LOC106298467, LOC106313547, LOC106332180, LOC106312453, LOC106313711, LOC106303461, LOC106314884, LOC106340077, LOC106340180, LOC106294753,
LOC106328492, LOC106308667, LOC106317741, LOC106326614, LOC106305876, LOC106307062, LOC106307414, LOC106305468, LOC106300352, LOC106322060, LOC106329787, LOC106343368, LOC106324723, LOC106302819, LOC106339750, LOC106333795, LOC106306951, LOC106292429, TRNAH-GUG, LOC106316774, LOC106335480, LOC106294104, LOC106297369, LOC106329693, LOC106309239,
LOC106305505, LOC106315897, LOC106325074, LOC106342345, LOC106318714, LOC106295301, LOC106304909, LOC106305299, LOC106300761, LOC106344639, LOC106331100, LOC106326212, LOC106340634, LOC106303840, LOC106320204, LOC106318584, LOC106308082, LOC106318298, LOC106327292, LOC106318487, LOC106326064, LOC106344523, LOC106295115, LOC106320385, LOC106331992,
LOC106312200, LOC106343052, LOC106318998, LOC106315570, LOC106332824, LOC106344932, LOC106314696, LOC106334803, LOC106342319, LOC106306358, LOC106332315, LOC106323886, LOC106304978, LOC106341935, LOC106334352, LOC106343786, LOC106309202, LOC106307876, TRNAQ-CUG, LOC106311768, LOC106330522, LOC106317731, LOC106337680, LOC106300307, LOC106295244,
LOC106318643, LOC106299918, LOC106332162, LOC106309488, LOC106335247, LOC106303398, LOC106300561, LOC106320956, LOC106307696, LOC106337212, LOC106305898, LOC106306091, LOC106297686, LOC106328107, LOC106307505, LOC106332917, LOC106316683, LOC106319882, LOC106313301, LOC106344816, LOC106319226, LOC106333017, LOC106294454, LOC106298209, LOC106327908,
LOC106331152, LOC106299696, LOC106331294, LOC106324608, LOC106325740, LOC106296633, LOC106300966, LOC106338877, LOC106343143, LOC106337503, LOC106328588, LOC106336597, TRNAV-CAC, LOC106332647, LOC106317572, LOC106310594, LOC106340080, LOC106328008, LOC106338634, LOC106320481, LOC106324021, LOC106331875, LOC106310595, LOC106323527, LOC106296601,
LOC106340658, LOC106309312, LOC106307010, LOC106322537, LOC106305651, LOC106294763, LOC106301961, LOC106309120, LOC106315045, LOC106310477, LOC106329068, LOC106303093, LOC106340959, LOC106320560, LOC106339437, LOC106313718, LOC106295709, LOC106323319, LOC106325243, LOC106306315, LOC106321166, LOC106297084, LOC106336705, LOC106325253, LOC106322165,
LOC106317402, LOC106320111, LOC106294587, LOC106323657, LOC106305779, LOC106343668, LOC106325032, LOC106326057, LOC106339291, LOC106297589, LOC106293409, LOC106335085, LOC106341093, LOC106292204, LOC106332893, LOC106323790, LOC106316981, LOC106318280, LOC106300953, LOC106305029, LOC106296706, LOC106344780, LOC106333798, LOC106309639, LOC106327951,
LOC106325661, LOC106299863, LOC106311944, LOC106294771, LOC106325270, LOC106318897, LOC106298469, LOC106342005, LOC106341601, LOC106321672, LOC106299887, LOC106338768, LOC106312790, LOC106335428, LOC106337462, LOC106342591, LOC106292196, LOC106303344, LOC106338964, LOC106293249, LOC106301052, LOC106308027, LOC106328143, LOC106329228, LOC106332054,
LOC106295293, LOC106307832, LOC106330200, LOC106339737, LOC106326722, LOC106342236, LOC106303399, LOC106335297, LOC106334530, LOC106309671, LOC106311868, LOC106331726, LOC106324260, LOC106319764, LOC106299703, LOC106301873, LOC106331332, LOC106307440, LOC106326986, LOC106309130, LOC106344592, LOC106298053, LOC106294261, LOC106292307, LOC106330209,
LOC106329441, LOC106293485, LOC106323369, LOC106297608, LOC106323688, LOC106327743, LOC106337160, LOC106331599, LOC106309823, LOC106295724, LOC106307368, LOC106312228, LOC106343097, LOC106328526, LOC106338208, LOC106302773, LOC106299086, LOC106342850, LOC106300678, LOC106297919, LOC106315809, LOC106340216, LOC106306634, LOC106318994, LOC106301923,
LOC106314431, LOC106340063, LOC106340436, LOC106334706, LOC106338214, LOC106314414, LOC106321402, LOC106314587, LOC106304078, LOC106298125, LOC106293799, LOC106332172, LOC106344282, LOC106318035, LOC106311973, LOC106339740, LOC106323779, LOC106322784, LOC106333547, LOC106307473, LOC106313256, LOC106318036, LOC106323154, LOC106312581, LOC106313203,
LOC106319095, LOC106340175, LOC106315133, LOC106316208, LOC106335175, LOC106304271, LOC106319523, LOC106295760, LOC106331394, LOC106304870, LOC106316171, LOC106308459, LOC106342415, LOC106309119, LOC106324390, LOC106335998, LOC106310074, LOC106327616, LOC106304772, LOC106308728, LOC106318912, LOC106344097, LOC106319038, LOC106292425, LOC106337860,
LOC106303124, LOC106344642, LOC106323579, LOC106315152, LOC106325591, LOC106298318, LOC106319258, LOC106294481, LOC106344543, LOC106310936, LOC106343695, LOC106294331, LOC106324925, LOC106320559, LOC106335913, LOC106313350, LOC106305407, LOC106296489, LOC106328436, LOC106302466, LOC106335075, LOC106312693, LOC106338190, LOC106315762, LOC106336267,
LOC106323538, LOC106307995, LOC106294807, LOC106314608, LOC106292844, LOC106295307, LOC106309103, LOC106326917, LOC106317916, LOC106339579, LOC106294136, LOC106296170, LOC106329166, LOC106338722, LOC106335250, LOC106308554, LOC106344325, LOC106295497, LOC106317591, nad5, LOC106304861, LOC106329737, LOC106315335, LOC106321802, LOC106293414,
LOC106336355, LOC106339798, LOC106293565, LOC106310514, LOC106332429, LOC106319087, LOC106320394, LOC106309659, LOC106302927, LOC106330990, LOC106344272, LOC106296562, LOC106294970, LOC106343978, LOC106331156, LOC106338797, LOC106341898, LOC106296550, LOC106340971, LOC106293021, LOC106325767, LOC106322115, LOC106323967, LOC106329790, LOC106322051,
LOC106319477, LOC106301050, LOC106330238, LOC106308413, LOC106324412, LOC106318264, LOC106303898, LOC106321608, LOC106340242, LOC106310168, LOC106300665, LOC106312318, LOC106334798, LOC106318517, LOC106338152, LOC106305626, LOC106339231, LOC106318690, LOC106299770, LOC106308446, LOC106337143, LOC106320587, LOC106302570, LOC106295187, LOC106344756,
LOC106301078, LOC106315727, LOC106310327, trnQ, LOC106310063, LOC106340847, LOC106310575, LOC106299453, LOC106317522, LOC106332058, LOC106331169, LOC106313058, LOC106309595, LOC106335841, LOC106293858, LOC106306416, LOC106337504, LOC106300417, LOC106322088, LOC106301921, LOC106330021, LOC106312162, LOC106299405, LOC106306953, LOC106312590,
LOC106334195, LOC106309920, LOC106299131, LOC106304519, LOC106329824, LOC106318170, LOC106342884, LOC106308714, LOC106326480, LOC106310512, LOC106314427, LOC106342882, LOC106306101, LOC106303095, LOC106301458, TRNAS-CGA, LOC106303229, LOC106324677, LOC106331015, LOC106317476, TRNAY-GUA, LOC106296056, LOC106312579, LOC106322833, LOC106336618,
LOC106308647, LOC106324755, LOC106335807, LOC106292525, LOC106335533, LOC106328438, LOC106315610, LOC106333003, LOC106326797, LOC106312947, LOC106334201, LOC106302654, LOC106312079, LOC106313706, LOC106329270, LOC106299452, LOC106326393, LOC106335407, LOC106340198, LOC106323569, LOC106334953, LOC106339381, LOC106344850, LOC106330687, LOC106318124,
LOC106324129, LOC106301613, LOC106300507, LOC106294047, LOC106294386, LOC106297780, LOC106300257, LOC106302748, LOC106339523, LOC106318072, LOC106328937, LOC106327777, LOC106344030, LOC106310776, LOC106327105, LOC106331598, LOC106320103, LOC106337277, LOC106292856, LOC106297766, LOC106327213, LOC106301457, LOC106304301, LOC106322928, LOC106292775,
LOC106330120, LOC106312460, LOC106300166, LOC106325768, LOC106317278, LOC106338103, LOC106296847, LOC106309485, trnG, LOC106301149, LOC106311250, LOC106336314, LOC106315136, LOC106308726, LOC106305733, LOC106300623, LOC106324503, LOC106324557, LOC106310555, LOC106305796, LOC106331547, LOC106303382, LOC106299744, LOC106320973, LOC106311881,
LOC106307557, LOC106294563, LOC106331512, ccmFC, LOC106302488, LOC106292499, LOC106299114, LOC106313699, LOC106305855, LOC106312153, LOC106304004, LOC106301372, LOC106317311, LOC106324136, LOC106309876, LOC106317366, LOC106298645, LOC106321860, LOC106343698, LOC106307907, LOC106305874, LOC106327349, LOC106324019, LOC106329444, LOC106332862,
LOC106305625, LOC106301518, LOC106333649, LOC106319843, LOC106294544, LOC106293057, LOC106310924, LOC106320639, LOC106331738, LOC106341131, LOC106311404, LOC106309917, LOC106320372, LOC106337791, LOC106298891, LOC106301942, LOC106338478, LOC106341030, LOC106315613, LOC106314644, LOC106303009, LOC106310343, LOC106316206, LOC106310086, LOC106297987,
LOC106326350, LOC106296580, LOC106295569, LOC106341302, LOC106308988, LOC106303356, LOC106336232, LOC106294180, LOC106342161, LOC106332955, LOC106344248, LOC106342518, LOC106315352, LOC106319022, LOC106310916, LOC106314234, LOC106302069, LOC106308799, LOC106301236, LOC106344557, LOC106317298, LOC106320169, LOC106300684, LOC106326977, LOC106301425,
LOC106312801, LOC106311216, LOC106325662, LOC106335675, LOC106340962, LOC106313525, LOC106315638, LOC106307314, LOC106314434, LOC106337151, LOC106325707, LOC106327660, LOC106343459, LOC106313251, LOC106323399, LOC106294547, LOC106310126, LOC106303312, LOC106305885, LOC106337024, LOC106295207, LOC106317801, LOC106312233, LOC106308180, LOC106336075,
LOC106332004, LOC106343254, LOC106318654, LOC106317913, LOC106342215, LOC106299917, LOC106339392, LOC106309651, LOC106326668, LOC106327335, LOC106330950, LOC106331769, LOC106298674, LOC106309487, LOC106300589, LOC106337332, LOC106343679, LOC106321875, LOC106338171, LOC106296671, LOC106327669, LOC106321771, LOC106306602, LOC106315238, LOC106305721,
LOC106297083, LOC106300386, LOC106342494, LOC106309669, LOC106343606, LOC106307221, LOC106300724, LOC106315946, LOC106338151, LOC106341380, LOC106294765, LOC106330718, LOC106337236, LOC106326840, LOC106304895, LOC106303385, LOC106298677, LOC106304680, LOC106315507, LOC106341096, LOC106332531, LOC106341713, LOC106344671, LOC106341252, LOC106314165,
LOC106344497, LOC106334850, LOC106316631, LOC106325690, LOC106315758, LOC106336379, LOC106336319, LOC106344999, LOC106333840, LOC106333591, LOC106328230, LOC106311205, LOC106302098, LOC106328677, LOC106334443, LOC106311721, LOC106333728, LOC106292330, LOC106336303, LOC106311403, LOC106335817, LOC106321061, LOC106314052, LOC106331308, LOC106330582,
LOC106324247, LOC106320396, LOC106293003, LOC106298099, LOC106324650, LOC106304726, LOC106336865, LOC106297677, LOC106303609, LOC106330902, LOC106299161, LOC106297222, LOC106315919, LOC106316453, LOC106328188, LOC106304850, LOC106295775, LOC106311559, LOC106309248, LOC106325115, LOC106345052, LOC106334590, LOC106323903, LOC106327927, LOC106315857,
LOC106300873, LOC106295896, LOC106301504, LOC106303336, LOC106322749, LOC106327532, LOC106308760, LOC106316856, LOC106334640, LOC106314172, LOC106344838, LOC106298531, LOC106308429, LOC106323747, LOC106320960, LOC106309816, LOC106333782, LOC106318619, LOC106304739, LOC106338942, LOC106323997, LOC106314764, LOC106317223, LOC106334189, LOC106332011,
LOC106318237, LOC106304946, LOC106307419, LOC106319928, LOC106321815, LOC106298305, LOC106330981, LOC106323079, LOC106302362, LOC106294664, LOC106304448, LOC106334403, LOC106318764, LOC106306580, LOC106311126, LOC106303360, LOC106325478, LOC106313777, LOC106342766, LOC106327592, LOC106317560, LOC106292202, LOC106310100, LOC106326399, LOC106302188,
LOC106341434, LOC106320174, LOC106338893, LOC106297679, LOC106316860, LOC106316124, LOC106306555, LOC106334476, LOC106301144, LOC106330298, LOC106328069, LOC106320146, LOC106296079, LOC106327222, LOC106325182, LOC106315307, LOC106312657, LOC106337612, LOC106316906, LOC106311741, LOC106295070, LOC106299848, LOC106330903, LOC106333583, LOC106304970

Regulon: LOC106302209 targets
